Organism: Thiomonas bhubaneswarensis. Proteins placed by automatic annotation (unreviewed entries).

Sub-pathway: L-valine from pyruvate
Step 1 of 4: acetolactate synthase (EC 2.2.1.6). Genes: Ga0061069_102312 (A0A0K6HVI2), Ga0061069_102313 (A0A0K6HVY0)
  2 pyruvate + H(+) = (2S)-2-acetolactate + CO2 [RHEA:25249]
Step 2 of 4: ketol-acid reductoisomerase (NADP(+)) (EC 1.1.1.86); ketol-acid reductoisomerase [NAD(P)(+)] (EC 1.1.1.383). Genes: ilvC (Ga0061069_102314, A0A0K6HVI8)
  (2R)-2,3-dihydroxy-3-methylbutanoate + NADP(+) = (2S)-2-acetolactate + NADPH + H(+) [RHEA:22068]
  (2R,3R)-2,3-dihydroxy-3-methylpentanoate + NADP(+) = (S)-2-ethyl-2-hydroxy-3-oxobutanoate + NADPH + H(+) [RHEA:13493]
Step 3 of 4: dihydroxy-acid dehydratase (EC 4.2.1.9). Genes: ilvD (Ga0061069_10837, A0A0K6I6U1), ilvD (Ga0061069_10882, A0A0K6I780)
  (2R)-2,3-dihydroxy-3-methylbutanoate = 3-methyl-2-oxobutanoate + H2O [RHEA:24809]
  (2R,3R)-2,3-dihydroxy-3-methylpentanoate = (S)-3-methyl-2-oxopentanoate + H2O [RHEA:27694]
Step 4 of 4: branched-chain-amino-acid transaminase (EC 2.6.1.42). Genes: ilvE (Ga0061069_103116, A0A0K6HX59)
  L-isoleucine + 2-oxoglutarate = (S)-3-methyl-2-oxopentanoate + L-glutamate [RHEA:24801]
  L-valine + 2-oxoglutarate = 3-methyl-2-oxobutanoate + L-glutamate [RHEA:24813]
  L-leucine + 2-oxoglutarate = 4-methyl-2-oxopentanoate + L-glutamate [RHEA:18321]

Pathway: L-valine biosynthesis (amino-acid biosynthesis) in Thiomonas bhubaneswarensis.
